A KEGG organism pathway
Organism: Drosophila persimilis (Eukaryotes > Animals > Insects > Diptera)
Projected from a reference pathway through KEGG orthologs, so not all of it need apply to this organism.

Interactions and regulation (reference wiring, genes placed by orthology):
  PAN2 binds PAN3.
  pAbp binds Tob.
  pAbp activates PAN3 by binding.
  pAbp activates Pop2.

Genes:
  Dcps (6588316): m7GpppX diphosphatase [K12584; EC 3.6.1.59]
  Csl4 (6588804): exosome complex component CSL4 [K07573]
  Rrp4 (6592427): exosome complex component RRP4 [K03679]
  Rrp40 (6589818): exosome complex component RRP40 [K03681]
  Mtr3 (6599080): exosome complex component MTR3 [K12587]
  Rrp42 (6600899): exosome complex exonuclease RRP42 [K12589]
  Ski6 (6596269): exosome complex component RRP41 [K11600]
  Rrp46 (6588163): exosome complex component RRP46 [K12590]
  Rrp45 (6600025): exosome complex component rrp45 [K03678]
  Dis3 (6591654): exosome complex exonuclease RRP44 [K12585; EC 3.1.13.-]
  Rrp6 (6588310): exosome component 10 [K12591; EC 3.1.13.-]
  113566757: uncharacterized protein LOC113566757 [K12592]
  113566758: uncharacterized protein LOC113566758 [K12592]
  113566759: uncharacterized protein LOC113566759 [K12592]
  113566760: uncharacterized protein LOC113566760 [K12592]
  113566761: uncharacterized protein LOC113566761 [K12592]
  113566762: uncharacterized protein LOC113566762 [K12592]
  113566174: uncharacterized protein LOC113566174 [K12592]
  113566175: uncharacterized protein LOC113566175 [K12592]
  113566176: uncharacterized protein LOC113566176 [K12592]
  113566177: uncharacterized protein LOC113566177 [K12592]
  113566178: uncharacterized protein LOC113566178 [K12592]
  Mpp6 (6593398): M-phase phosphoprotein 6 [K12593]
  Trf4-2 (6587288): inactive non-canonical poly(A) RNA polymerase protein Trf4-2 [K03514; EC 2.7.7.19]
  Trf4-1 (6597498): non-canonical poly(A) RNA polymerase protein Trf4-1 [K03514; EC 2.7.7.19]
  Mtr4 (6603384): exosome RNA helicase MTR4 [K12598; EC 5.6.2.6]
  tst (6587824): helicase SKI2W [K12599; EC 5.6.2.6]
  6592842: tetratricopeptide repeat protein 37 [K12600]
  6598645: WD repeat-containing protein 61 [K12602]
  twin (113564958): CCR4-NOT transcription complex subunit 6 isoform X1 [K12603; EC 3.1.13.4]
  Not1 (6592945): CCR4-NOT transcription complex subunit 1 [K12604]
  Rga (6588188): regulator of gene activity isoform X2 [K12605]
  6596415: uncharacterized protein LOC6596415 [K12605]
  Not3 (6597971): CCR4-NOT transcription complex subunit 3 [K12580]
  Cnot4 (6589311): uncharacterized protein LOC6589311 [K10643; EC 2.3.2.27]
  Pop2 (6599824): CCR4-NOT transcription complex subunit 7 isoform X1 [K12581]
  Rcd-1 (6602894): CCR4-NOT transcription complex subunit 9 [K12606]
  6588126: CCR4-NOT transcription complex subunit 9 [K12606]
  Not10 (6594953): CCR4-NOT transcription complex subunit 10 [K12607]
  Rhau (6589483): ATP-dependent DNA/RNA helicase DHX36 [K14442; EC 5.6.2.6]
  Tob (6599348): protein Tob1 [K14443]
  pAbp (6589903): polyadenylate-binding protein [K13126]
  PAN2 (6590692): PAN2-PAN3 deadenylation complex catalytic subunit PAN2 [K12571; EC 3.1.13.4]
  PAN3 (6600522): PAN2-PAN3 deadenylation complex subunit PAN3 isoform X1 [K12572]
  DCP1 (6591298): mRNA-decapping enzyme 1B [K12611; EC 3.-.-.-]
  DCP2 (6596062): uncharacterized protein LOC6596062 [K12613; EC 3.6.1.62]
  me31B (6589675): putative ATP-dependent RNA helicase me31b [K12614; EC 5.6.2.7]
  Edc3 (6603358): enhancer of mRNA-decapping protein 3 [K12615]
  Ge-1 (6589724): enhancer of mRNA-decapping protein 4 homolog [K12616]
  Patr-1 (6587360): protein PAT1 homolog 1 isoform X1 [K12617]
  pcm (6597663): 5'-3' exoribonuclease 1 [K12618; EC 3.1.13.-]
  Rat1 (113565487): 5'-3' exoribonuclease 2 homolog [K12619; EC 3.1.13.-]
  LSm1 (6600815): U6 snRNA-associated Sm-like protein LSm1 [K12620]
  6596152: U6 snRNA-associated Sm-like protein LSm2 [K12621]
  6587191: U6 snRNA-associated Sm-like protein LSm3 isoform X2 [K12622]
  6589875: sm-like protein LSM4 [K12623]
  6601466: U6 snRNA-associated Sm-like protein LSm5 [K12624]
  6592650: U6 snRNA-associated Sm-like protein LSm6 [K12625]
  LSm7 (6589124): U6 snRNA-associated Sm-like protein LSm7 [K12626]
  6601119: U6 snRNA-associated Sm-like protein LSm8 [K12627]
  Eno (6589817): enolase [K01689; EC 4.2.1.11]
  PNPase (6598686): polyribonucleotide nucleotidyltransferase 1, mitochondrial [K00962; EC 2.7.7.8]
  Pfk (6593013): ATP-dependent 6-phosphofructokinase isoform X3 [K00850; EC 2.7.1.11]
  Hsc70-5 (6600889): heat shock 70 kDa protein cognate 5 [K04043]
  Hsp60C (6596549): 60 kDa heat shock protein homolog 2, mitochondrial [K04077; EC 5.6.1.7]
  Hsp60B (6589563): 60 kDa heat shock protein homolog 1, mitochondrial [K04077; EC 5.6.1.7]
  Hsp60A (113566778): heat shock protein 60A [K04077; EC 5.6.1.7]
  Hsp60D (6593825): 60 kDa heat shock protein homolog 2, mitochondrial [K04077; EC 5.6.1.7]
  6602587: heat shock protein 60A [K04077; EC 5.6.1.7]

Name of this pathway: RNA degradation - Drosophila persimilis
KEGG pathway dpe03018
Class: Genetic Information Processing > Folding, sorting and degradation
